EMBL GEMs Gordonia sputi NBRC 100414: Exchange and demand reactions
Organism: Gordonia sputi NBRC 100414
144 reactions.

Boundary reactions, extracellular space, both ways: (S)-Propane-1,2-diol; D-Glucose; H2O; H+; 2-Phosphoglycolate; L-Leucine; 4-Hydroxybenzoate; Chloride; L-alanine-D-glutamate-meso-2,6-diaminoheptanedioate-D-alanine; 5-Methylthio-D-ribose; L-Arabinose; L Arabinitol; 4-Aminobutanoate; Acetoacetate; Acetaldehyde; Choline; N-Acetylneuraminate; Phosphate; Acetyl-cystine-bimane; Adenosine; Inosine; Ammonium; Acetamide; 2-Oxoglutarate; L-Malate; L-Asparagine; D-Alanine; L-Glutamine; L-Threonine; L-Arginine; Allantoin; Maltose; Maltotriose; N-Acetyl-D-glucosamine(anhydrous)N-Acetylmuramic acid; Fe3+; L-Lysine; Ornithine; L-Aspartate; Arsenite; Arsenate; Potassium; L-Proline; Bimane; Butanesulfonate; Butanesulfonate; Benzoate; Calcium; Cellulose (n=6 repeating units); Citrate; Magnesium; Mn2+; Co2+; Zinc; Succinate; Formate; CO2; Cytosine; Cu2+; Cyanate; O2; L-Glutamate; Deoxyadenosine; Decanoate (n-C10:0); 2-Dehydro-3-deoxy-D-gluconate; Deoxyribose; D-Galacturonate; Ethanolamine; Ethanesulfonate; Ethanesulfonate; Enterochelin; Formamide; Folate; D-Fructose; Fumarate; Glycerophosphoglycerol; Reduced glutathione; D-Gluconate; D-Glucuronate; Beta-1,3/1,4-glucan (Barley, n=6, Glc beta1->3,4 Glc); Beta-1,3/1,4-glucan (Barley, n=4, Glc beta1->3,4 Glc); Glycerol 3-phosphate; D-Glyceraldehyde; Glycine betaine; Glycerol; Guanosine; Oxidized glutathione; Hydrogen peroxide; Guanine; Hydrogen sulfide; 3-hydroxycinnamic acid; Hexanesulfonate; L-Histidine; 3-(3-hydroxy-phenyl)propionate; Hypoxanthine; Taurine; Isocitrate; L-Isoleucine; Isethionic acid; Isethionate; Laminaribiose; Laminarin (n=30 repeat units, beta -1,3 glc); Maltoheptaose; L-Methionine; Molybdate; Undecaprenyl diphosphate; Methanesulfonate; Nitrite; Nitric oxide; Oxaloacetate; Undecaprenyl diphosphate galactose-rhamnose-mannose-abequose-acetyl; Octanoate (n-C8:0); Orotate; (R)-Pantothenate; Propionate (n-C3:0); Phosphonate; Putrescine; P-methyltoluene; Sulfate; Urate; Spermidine; Urea; D-Ribose; Salmochelin-S4; D-Sorbitol; Shikimate; Sulfur; Sulfoacetate; Sulfoacetate; D-tartrate; Toluene; Trehalose; Thiosulfate; Undecaprenyl phosphate; Uracil; Vanillate; Xanthine; Xanthosine; Xylotriose; D-Xylose; Xylobiose.
Boundary reactions, cytosol, leaves the system: 4-Hydroxy-benzyl alcohol; Bis-molybdopterin guanine dinucleotide; Heme O; Siroheme.